Lycopene biosynthesis in Macleaya cordata

Class: Carotenoid biosynthesis. Proteins placed by automatic annotation (unreviewed entries).

Member: 15-cis-phytoene desaturase (EC 1.3.5.5). Genes: BVC80_8993g16 (A0A200QZZ1)
  2 a plastoquinone + 15-cis-phytoene = 9,9',15-tri-cis-zeta-carotene + 2 a plastoquinol [RHEA:30287]
Member: 9,9'-di-cis-zeta-carotene desaturase (EC 1.3.5.6). Genes: BVC80_8807g7 (A0A200R7Z6)
  9,9'-di-cis-zeta-carotene + 2 a quinone = 7,7',9,9'-tetra-cis-lycopene + 2 a quinol [RHEA:30955]
Member: prolycopene isomerase (EC 5.2.1.13). Genes: BVC80_603g5 (A0A200R0H4)
  7,7',9,9'-tetra-cis-lycopene = all-trans-lycopene [RHEA:30971]
